# Glycoside Hydrolase family GH5_8

CAZy family.
Mechanism: Retaining e
Clan: GH-A
3D Structure Status: ( β / α ) 8 barrel
Catalytic Nucleophile/Base: Glu (experimental)
Catalytic Proton Donor: Glu (experimental)
Note: Once known as cellulase family A; many members have been assigned to subfamilies as described by Aspeborg et al. (2012) BMC Evol Biol. 12(1):186 (PMID: 22992189).

Activities (name, then the residues and bonds around the reacting bond, then the reactant):
EC 3.2.1.78: mannan endo-b-1,4-mannosidase bDManp 1,4 bDManp 1,4 bDManp 1,4 bDManp H2O
Characterized enzymes:
β-mannanase (Amn5) (Man5A), EC 3.2.1.78 - Bacillus sp. JAMB-602; GenBank BAD99527.1; UniProt Q4W8M3; PDB 1WKY
β-mannanase (ManA; MAN330) (Man5A), EC 3.2.1.78 - Bacillus sp. N16-5; GenBank AAT06599.1; UniProt Q5YEX6; PDB 3JUG
β-1,4-mannanase (BlMan5_8; Balac_1450), EC 3.2.1.78 - Bifidobacterium animalis subsp. lactis Bl-04; GenBank ACS46797.1; UniProt C6A9J9
β-1,4-mannanase (ManA; CcLPMO10‐Man5), EC 3.2.1.78 - Caldibacillus cellulovorans; GenBank AAF22274.1; UniProt Q9RFX5
bifunctional mannanase / endoglucanase (CelB; CbMan5A/Cel44A; Athe_1859; Cbes_1859; ORF1946) (Man5A-Cel44A), EC 3.2.1.78 - Caldicellulosiruptor bescii DSM 6725; GenBank ACM60947.1; UniProt B9MKT9
bifunctional cellulase / β-mannanase (CelE; CelC-ManB; CbCel9B/Man5A; Athe_1865; Cbes_1865; Orf1952) (Cel9B-Man5A), EC 3.2.1.78 - Caldicellulosiruptor bescii DSM 6725; GenBank ACM60953.1; UniProt B9MKU5
multifunctional glycoside hydrolase (CelD; CelB; CbMan5C/Cel5A; Athe_1866) (Man5C-Cel5A), EC 3.2.1.78 - Caldicellulosiruptor bescii DSM 6725; GenBank ACM60954.1; UniProt B9MKU6, P96310
multifunctional glycoside hydrolase (Cmor_0543; OTK00_002183), EC 3.2.1.78 - Caldicellulosiruptor morganii DSM 8990; GenBank WAM33661.1; UniProt A0ABY7BRE9
bifunctional β-mannanase / endo-β-1,4-glucanase (ManA), EC 3.2.1.78 - Caldicellulosiruptor saccharolyticus; GenBank AAA71887.1; UniProt P22533
endo-β-1,4-mannanase (ManB), EC 3.2.1.78 - Cellulosimicrobium cellulans YB-43; GenBank AQQ16388.1; UniProt A0A1S5WUX5
β-1,4-mannanase (ManH), EC 3.2.1.78 - Cellulosimicrobium sp. HY-13; GenBank AEE43708.1; UniProt G3FBL1
endo-β-1,4-mannanase 5A (CjMan5A; CJA_3338) (Man5A), EC 3.2.1.78 - Cellvibrio japonicus Ueda107; GenBank ACE84673.1; UniProt B3PF24, Q840C2
endo-β-1,4-mannanase 5B (CjMan5B; CJA_2475) (Man5B), EC 3.2.1.78 - Cellvibrio japonicus Ueda107; GenBank AAO31760.1; UniProt B3PKK7, Q840C1
β-mannanase (EsGH5_8; EUS_11000), EC 3.2.1.78 - [Eubacterium] siraeum 70/3; GenBank CBK96294.1; UniProt D4JT75
β-mannanase (TM1), EC 3.2.1.78 - Niallia circulans; GenBank AAT39478.1; UniProt Q6IUP2
β-mannanase (Man1;ManB48), EC 3.2.1.78 - Niallia circulans CGMCC 1416; GenBank AAX87002.1; UniProt Q49HI4
β-mannanase (Man5A), EC 3.2.1.78 - Niallia circulans CGMCC1554; GenBank AAX87003.1; UniProt Q0IJR6
β-mannanase (G), EC 3.2.1.78 - Niallia circulans K-1; GenBank BAA25878.1; UniProt O66185
β-mannanase (MANPN11) (fragment), EC 3.2.1.78 - Niallia nealsonii PN-11; GenBank AGU71466.2; UniProt T1Z249
β-1,4-mannanase (AmnA), EC 3.2.1.78 - Pseudomonas sp. ND137; GenBank BAB79290.2; UniProt Q8RR71
β-mannanase (GH5C;RUM_21650) (Man5A), EC 3.2.1.78 - Ruminococcus champanellensis 18P13 = JCM 17042; GenBank CBL18180.1; UniProt D4LEY5
β-mannanase (Sde_0656) (Man5O), EC 3.2.1.78 - Saccharophagus degradans 2-40; GenBank ABD79918.1; UniProt Q21N11
β-mannanase 5A (BaMan5A) (Man5A), EC 3.2.1.78 - Salipaludibacillus agaradhaerens; GenBank AAN27517.1; UniProt G1K3N4, Q5YEX6; PDB 2WHJ, 2WHL
β-mannanase (ManA; SlMan), EC 3.2.1.78 - Streptomyces lividans 1326; GenBank AAA26710.2; UniProt P51529
β-1,4-mannanase (Man5S27), EC 3.2.1.78 - Streptomyces sp. S27; GenBank ADK91085.1; UniProt E2F4D4
β-mannanase (SACTE_2347), EC 3.2.1.78 - Streptomyces sp. SirexAA-E; GenBank AEN10237.1; UniProt A0A327SUT4, G2NHM6; PDB 4FK9
β-mannanase (Man;StMan), EC 3.2.1.78 - Streptomyces thermolilacinus NBRC14274; GenBank BAK26781.1; UniProt F5HR99; PDB 3WSU, 4Y7E
β-mannanase (ManII; StManII), EC 3.2.1.78 - Streptomyces thermoluteus NBRC 14269; GenBank BAM62868.1; UniProt K4PWK0
endomannanase (Man5ATc) (Man5A), EC 3.2.1.78 - Thermobifida cellulosilytica TB100; GenBank AHB89703.1; UniProt A0A0A7A855
β-mannanase (Tfm), EC 3.2.1.78 - Thermobifida fusca BCRC1914; GenBank AID15578.1; UniProt A0A068CD09
β-mannanase Q1.1 (Man) (partial), EC 3.2.1.78 - Thermobifida fusca KW3; GenBank CAA06924.1; UniProt Q9ZF13; PDB 2MAN, 3MAN, 1BQC
endomannanase (Man5ATf; TM51_04883) (Man5A), EC 3.2.1.78 - Thermobifida fusca TM51; GenBank AHB89702.1; UniProt R9FGU8
β-mannanase (Man; TfMan; Tfu-man; Tfu_0900), EC 3.2.1.78 - Thermobifida fusca YX; GenBank AAZ54938.1; UniProt Q47RH9
endomannanase (Man5ATh) (Man5A), EC 3.2.1.78 - Thermobifida halotolerans YIM90462; GenBank AHB89704.1; UniProt A0A0A7A809
β-mannanase (ManA), EC 3.2.1.78 - Vibrio sp. MA-138; GenBank BAA25188.1; UniProt O69347
endo-β-1,4-mannosidase (ManA;XCC1778), EC 3.2.1.78 - Xanthomonas campestris pv. campestris str. ATCC 33913; GenBank AAM41068.1; UniProt Q8P9S0
β-mannanase (XcGH5_8; TP37_09655), EC 3.2.1.78 - Xanthomonas citri pv. aurantifolii FDC 1559; GenBank AMU98328.1
β-mannanase (Man1;HhMAN1), EC 3.2.1.78 - Hypothenemus hampei; GenBank ACU52526.1; UniProt C8CAP6
endo-β-1,4-mannanase (LpsGH5_8), EC 3.2.1.78 - Lyrodus pedicellatus; GenBank VAX65844.1; UniProt A0A8K1XLY2
endo-β-1,4-mannosidase (SARM_0038 / 798985_48230 / TW-11), EC 3.2.1.78 - uncultured organism; GenBank ADX05709.1; UniProt E9NSL4